L-lysine biosynthesis via DAP pathway in Botryosphaeria dothidea

Class: Amino-acid biosynthesis. Proteins placed by automatic annotation (unreviewed entries).

Sub-pathway: (S)-tetrahydrodipicolinate from L-aspartate
Step 2 of 4: aspartate-semialdehyde dehydrogenase (EC 1.2.1.11). Genes: GTA08_BOTSDO13815 (A0A8H4ND27)
  L-aspartate 4-semialdehyde + phosphate + NADP(+) = 4-phospho-L-aspartate + NADPH + H(+) [RHEA:24284]
